Organism: Anthoceros agrestis
Source: MapMan bin assignment (PLAZA 5.0)

Genes assigned to this bin (1):
- AagrBONN_evm.TU.Sc2ySwM_117.1003

MapMan bin: Vesicle trafficking > post-Golgi trafficking > vesicle tethering > RAB-GTPase membrane association > RAB-GTPase geranylgeranyltransferase (RGT) complex > subunit beta
Identifier: 22.3.4.4.1.2
Parent bin: Vesicle trafficking > post-Golgi trafficking > vesicle tethering > RAB-GTPase membrane association > RAB-GTPase geranylgeranyltransferase (RGT) complex
